Organism: Brassica oleracea
Source: MapMan bin assignment (PLAZA 5.0)

Genes assigned to this bin (1):
- BolC3t21513H

MapMan bin: Protein homeostasis > protein quality control > smallHsp holdase chaperone activities > class-C-III protein
Identifier: 19.1.8.3
Parent bin: Protein homeostasis > protein quality control > smallHsp holdase chaperone activities
